Pinene, camphor and geraniol degradation - Pseudoalteromonas issachenkonii
KEGG pathway pia00907
Organism: Pseudoalteromonas issachenkonii (Prokaryotes > Bacteria > other Gammaproteobacteria > Pseudoalteromonas)
The steps and any description are KEGG's general ones. This genome's genes are matched to them by orthology.
Only part of this genome's gene assignments is listed here.
Class: Metabolism > Metabolism of terpenoids and polyketides

## Reactions
3-Hydroxy-3-(4-methylpent-3-en-1-yl)glutaryl-CoA => 7-Methyl-3-oxo-6-octenoyl-CoA. 3-Hydroxy-3-(4-methylpent-3-en-1-yl)glutaryl-CoA <=> 7-Methyl-3-oxo-6-octenoyl-CoA + Acetate (R08090, EC 4.1.3.4). Catalysed by hydroxymethylglutaryl-CoA lyase: PI2015_1445.
7-Methyl-3-oxo-6-octenoyl-CoA => 5-Methylhex-4-enoyl-CoA. 7-Methyl-3-oxo-6-octenoyl-CoA + CoA <=> 5-Methylhex-4-enoyl-CoA + Acetyl-CoA (R08091, EC 2.3.1.16). Catalysed by acetyl-CoA acyltransferase: PI2015_1011.
(2E)-5-Methylhexa-2,4-dienoyl-CoA => 3-Hydroxy-5-methylhex-4-enoyl-CoA. (2E)-5-Methylhexa-2,4-dienoyl-CoA + H2O <=> 3-Hydroxy-5-methylhex-4-enoyl-CoA (R08093, EC 4.2.1.17). Catalysed by 3-hydroxyacyl-CoA dehydrogenase / enoyl-CoA hydratase / 3-hydroxybutyryl-CoA epimerase: PI2015_1012.
3-Hydroxy-5-methylhex-4-enoyl-CoA => 5-Methyl-3-oxo-4-hexenoyl-CoA. 3-Hydroxy-5-methylhex-4-enoyl-CoA + NAD+ <=> 5-Methyl-3-oxo-4-hexenoyl-CoA + NADH + H+ (R08094, EC 1.1.1.35). Catalysed by 3-hydroxyacyl-CoA dehydrogenase / enoyl-CoA hydratase / 3-hydroxybutyryl-CoA epimerase: PI2015_1012.
5-Methyl-3-oxo-4-hexenoyl-CoA => 3-Methylcrotonyl-CoA. 5-Methyl-3-oxo-4-hexenoyl-CoA + CoA <=> 3-Methylcrotonyl-CoA + Acetyl-CoA (R08095, EC 2.3.1.16). Catalysed by acetyl-CoA acyltransferase: PI2015_1011.
cis-2-Methyl-5-isopropylhexa-2,5-dienoyl-CoA => 3-Hydroxy-2,6-dimethyl-5-methylene-heptanoyl-CoA. cis-2-Methyl-5-isopropylhexa-2,5-dienoyl-CoA + H2O <=> 3-Hydroxy-2,6-dimethyl-5-methylene-heptanoyl-CoA (R06411, EC 4.2.1.17). Catalysed by 3-hydroxyacyl-CoA dehydrogenase / enoyl-CoA hydratase / 3-hydroxybutyryl-CoA epimerase: PI2015_1012.
trans-2-Methyl-5-isopropylhexa-2,5-dienoyl-CoA => 3-Hydroxy-2,6-dimethyl-5-methylene-heptanoyl-CoA. trans-2-Methyl-5-isopropylhexa-2,5-dienoyl-CoA + H2O <=> 3-Hydroxy-2,6-dimethyl-5-methylene-heptanoyl-CoA (R06412, EC 4.2.1.17). Catalysed by 3-hydroxyacyl-CoA dehydrogenase / enoyl-CoA hydratase / 3-hydroxybutyryl-CoA epimerase: PI2015_1012.
